Organism: Streptomyces viridochromogenes DSM 40736. Proteins placed by automatic annotation (unreviewed entries).

Sub-pathway: L-glutamate from L-proline
Step 1 of 2: proline dehydrogenase (EC 1.5.5.2). Genes: SSQG_05573 (D9XIU0)
  L-proline + a quinone = (S)-1-pyrroline-5-carboxylate + a quinol + H(+) [RHEA:23784]
Step 2 of 2: L-glutamate gamma-semialdehyde dehydrogenase (EC 1.2.1.88). Genes: SSQG_05574 (D9XIU1)
  L-glutamate 5-semialdehyde + NAD(+) + H2O = L-glutamate + NADH + 2 H(+) [RHEA:30235]

Pathway: L-proline degradation into L-glutamate (amino-acid degradation) in Streptomyces viridochromogenes DSM 40736.
